EMBL GEMs Oleiagrimonas soli 3 5X: Reactions with no subsystem
Organism: Oleiagrimonas soli 3 5X
16 reactions and 8 genes.

1. 3 hydroxyacyl CoA dehydratase  3 hydroxydodecanoyl CoA
   (S)-3-Hydroxydodecanoyl-CoA ⇌ H2O + Trans Dodec 2 enoyl CoA  (cytosol)

2. Glutaredoxin reductase, EC 1.8.4.2
   Glutaredoxin (oxidized) + 2 Reduced glutathione → Glutaredoxin (reduced) + Oxidized glutathione  (cytosol)
   Genes: WP_043099886.1 or WP_043100240.1

3. SCYSSL
   2 Reduced glutathione + S-Sulfo-L-cysteine ⇌ L-Cysteine + Oxidized glutathione + H+ + Sulfite  (cytosol)

4. Biomass reaction
   0.000215957 10-Formyltetrahydrofolate + 0.497466 L-Alanine + 0.000215957 S-Adenosyl-L-methionine + 0.286451 L-Arginine + 0.233442 L-Asparagine + 0.233442 L-Aspartate + 52.4155 ATP + 0.00504062 Calcium + 0.00504062 Chloride + 0.000557809 Coenzyme A + 9.68419e-05 Co2+ + 0.129292 CTP + 0.000686609 Cu2+ + 0.0886878 L-Cysteine + 0.0253397 DATP + 0.0261638 DCTP + 0.0261638 DGTP + 0.0253397 DTTP + 0.000215957 Flavin adenine dinucleotide oxidized + 0.00650293 Fe2+ + 0.00756142 Fe3+ + 0.254849 L-Glutamine + 0.254849 L-Glutamate + 0.59329 Glycine + 0.208303 GTP + 47.0666 H2O + 0.0917461 L-Histidine + 0.281354 L-Isoleucine + 0.189029 Potassium + 0.436303 L-Leucine + 0.332324 L-Lysine + 0.148832 L-Methionine + 0.00840103 Magnesium + 0.000215957 5,10-Methylenetetrahydrofolate + 0.000669178 Mn2+ + 9.68419e-05 Menaquinol 8 + 0.00177318 Nicotinamide adenine dinucleotide + 0.000432883 Nicotinamide adenine dinucleotide phosphate + 0.179414 L-Phenylalanine + 0.214074 L-Proline + 0.000215957 Pyridoxal 5'-phosphate + 0.000215957 Riboflavin + 0.208977 L-Serine + 0.004201 Sulfate + 0.000215957 5,6,7,8-Tetrahydrofolate + 0.000215957 Thiamine diphosphate + 0.245675 L-Threonine + 0.0550478 L-Tryptophan + 0.133541 L-Tyrosine + 0.0968419 Undecaprenyl-diphospho-N-acetylmuramoyl-(N-acetylglucosamine)-L-ala-D-glu-meso-2,6-diaminopimeloyl-D-ala-D-ala + 0.139553 UTP + 0.409798 L-Valine + 0.000330231 Zinc → 52.2462 ADP + 52.2462 H+ + 52.242 Phosphate + 0.749462 Diphosphate  (cytosol)

5. Glutathione peroxidase
   Oxidized glutathione + 2 H2O ⇌ 2 Reduced glutathione + Hydrogen peroxide  (extracellular space)
   Genes: WP_043101011.1

6. 3 hydroxyacyl CoA dehydrogenase  acetoacetyl CoA
   Acetoacetyl-CoA + H+ + Nicotinamide adenine dinucleotide - reduced ⇌ Nicotinamide adenine dinucleotide + S 3 Hydroxybutyryl CoA  (cytosol)
   Genes: WP_043100961.1

7. 3 hydroxyacyl CoA dehydratase  3 hydroxybutanoyl CoA
   S 3 Hydroxybutyryl CoA ⇌ Crotonoyl-CoA + H2O  (cytosol)

8. Acetohydroxy acid isomeroreductase, EC 1.1.1.86
   (S)-2-Acetolactate + H+ + Nicotinamide adenine dinucleotide phosphate - reduced → (R)-2,3-Dihydroxy-3-methylbutanoate + Nicotinamide adenine dinucleotide phosphate  (cytosol)
   Genes: WP_043104554.1

9. 3-ketoacyl-CoA thiolase, EC 2.3.1.9
   3-Oxohexanoyl-CoA + Coenzyme A → Acetyl-CoA + Butanoyl-CoA  (cytosol)
   Genes: WP_043098807.1 or WP_043100527.1

10. Hydroxymethylglutaryl CoA synthase (ir), EC 2.3.3.10
   Acetoacetyl-CoA + Acetyl-CoA + H2O → Coenzyme A + H+ + Hydroxymethylglutaryl CoA  (cytosol)

11. 3-ketoacyl-CoA thiolase, EC 2.3.1.9
   3-Oxooctanoyl-CoA + Coenzyme A → Acetyl-CoA + Hexanoyl-CoA (n-C6:0CoA)  (cytosol)
   Genes: WP_043098807.1

12. 3-ketoacyl-CoA thiolase, EC 2.3.1.9
   3-Oxodecanoyl-CoA + Coenzyme A → Acetyl-CoA + Octanoyl-CoA (n-C8:0CoA)  (cytosol)
   Genes: WP_043098807.1

13. 3-ketoacyl-CoA thiolase, EC 2.3.1.9
   3-Oxododecanoyl-CoA + Coenzyme A → Acetyl-CoA + Decanoyl-CoA (n-C10:0CoA)  (cytosol)
   Genes: WP_043098807.1

14. 3-ketoacyl-CoA thiolase, EC 2.3.1.9
   3-Oxotetradecanoyl-CoA + Coenzyme A → Acetyl-CoA + Dodecanoyl-CoA (n-C12:0CoA)  (cytosol)
   Genes: WP_043098807.1

15. 3-ketoacyl-CoA thiolase, EC 2.3.1.9
   3-Oxohexadecanoyl-CoA + Coenzyme A → Acetyl-CoA + Tetradecanoyl-CoA (n-C14:0CoA)  (cytosol)
   Genes: WP_043098807.1

16. Succinyldiaminopimelate transaminase, EC 2.6.1.17
   L-Glutamate + N-Succinyl-2-L-amino-6-oxoheptanedioate → 2-Oxoglutarate + N-Succinyl-LL-2,6-diaminoheptanedioate  (cytosol)
   Genes: WP_043104074.1

Genes: WP_043099886.1, WP_043100240.1, WP_043101011.1, WP_043100961.1, WP_043104554.1, WP_043098807.1, WP_043100527.1, WP_043104074.1